ADP-L-glycero-beta-D-manno-heptose biosynthesis in Vibrio chagasii

Class: Nucleotide-sugar biosynthesis. Proteins placed by automatic annotation (unreviewed entries).

Sub-pathway: ADP-L-glycero-beta-D-manno-heptose from D-glycero-beta-D-manno-heptose 7-phosphate
Step 3 of 4: D-glycero-beta-D-manno-heptose 1-phosphate adenylyltransferase (EC 2.7.7.70); D-glycero-beta-D-manno-heptose-7-phosphate kinase (EC 2.7.1.167). Genes: hldE (BTO10_08700, A0A2S7VD95)
  D-glycero-beta-D-manno-heptose 1-phosphate + ATP + H(+) = ADP-D-glycero-beta-D-manno-heptose + diphosphate [RHEA:27465]
  D-glycero-beta-D-manno-heptose 7-phosphate + ATP = D-glycero-beta-D-manno-heptose 1,7-bisphosphate + ADP + H(+) [RHEA:27473]
Step 4 of 4: ADP-glyceromanno-heptose 6-epimerase (EC 5.1.3.20). Genes: hldD (BTO10_20855, A0A2S7V844)
  ADP-D-glycero-beta-D-manno-heptose = ADP-L-glycero-beta-D-manno-heptose [RHEA:17577]
